Organism: Zoysia japonica ssp. nagirizaki
Source: MapMan bin assignment (PLAZA 5.0)

Genes assigned to this bin (10):
Zjn_sc00006.1.g02720.1.sm.mkhc Zjn_sc00010.1.g04840.1.sm.mkhc Zjn_sc00007.1.g06530.1.sm.mkhc Zjn_sc00004.1.g11660.1.sm.mkhc Zjn_sc00015.1.g04990.1.sm.mkhc Zjn_sc00009.1.g04810.1.sm.mk Zjn_sc00095.1.g00560.1.am.mk Zjn_sc00106.1.g00090.1.sm.mkhc Zjn_sc00017.1.g03080.1.am.mkhc Zjn_sc00011.1.g01090.1.sm.mkhc

MapMan bin: Solute transport > carrier-mediated transport > anion channel / anion:proton antiporter (CLC)
Identifier: 24.2.15
Parent bin: Solute transport > carrier-mediated transport
